# beta-Alanine metabolism - Osmia lignaria (orchard mason bee)
KEGG pathway olg00410
Organism: Osmia lignaria (orchard mason bee) (Eukaryotes > Animals > Insects > Hymenoptera)
The steps and any description are KEGG's general ones. This genome's genes are matched to them by orthology.
Class: Metabolism > Metabolism of other amino acids

## Malonate semialdehyde pathway, propanoyl-CoA => acetyl-CoA (module M00013, complete in this genome)
Step 1: Propanoyl-CoA <=> Propenoyl-CoA. Electron-transferring flavoprotein + Propanoyl-CoA <=> Reduced electron-transferring flavoprotein + Propenoyl-CoA (R04432, EC 1.3.8.1). Catalysed by butyryl-CoA dehydrogenase: 117600146. Alternatively: Propanoyl-CoA + Oxygen <=> Propenoyl-CoA + Hydrogen peroxide (R12356, EC 1.3.3.6). Catalysed by acyl-CoA oxidase: 117608269, 117604004.
Step 2: Propenoyl-CoA <=> 3-Hydroxypropionyl-CoA. 3-Hydroxypropionyl-CoA <=> Propenoyl-CoA + H2O (R03045, EC 4.2.1.17). Catalysed by enoyl-CoA hydratase: 117608917; enoyl-CoA hydratase / long-chain 3-hydroxyacyl-CoA dehydrogenase: 117602521.
Step 3: 3-Hydroxypropionyl-CoA <=> 3-Hydroxypropanoate. 3-Hydroxypropanoate + CoA <=> 3-Hydroxypropionyl-CoA + H2O (R03158, EC 3.1.2.4). Catalysed by 3-hydroxyisobutyryl-CoA hydrolase: 117603690.
Step 4: 3-Hydroxypropanoate <=> 3-Oxopropanoate. 3-Hydroxypropanoate + NAD+ <=> 3-Oxopropanoate + NADH + H+ (R01608, EC 1.1.1.59). Catalysed by 3-hydroxyisobutyrate/3-hydroxypropionate dehydrogenase: 117600902.
Step 5: 3-Oxopropanoate => Acetyl-CoA. 3-Oxopropanoate + CoA + NAD+ <=> Acetyl-CoA + CO2 + NADH + H+ (R00705, EC 1.2.1.18, 1.2.1.27). Catalysed by malonate-semialdehyde dehydrogenase (acetylating) / methylmalonate-semialdehyde dehydrogenase: 117603268. Alternatively: 3-Oxopropanoate + CoA + NADP+ <=> Acetyl-CoA + CO2 + NADPH + H+ (R00706, EC 1.2.1.18). Catalysed by malonate-semialdehyde dehydrogenase (acetylating) / methylmalonate-semialdehyde dehydrogenase: 117603268.

## Pyrimidine degradation, uracil => beta-alanine, thymine => 3-aminoisobutanoate (module M00046, complete in this genome)
Step 1: Uracil <=> 5,6-Dihydrouracil. 5,6-Dihydrouracil + NADP+ <=> Uracil + NADPH + H+ (R00978, EC 1.3.1.2). Catalysed by dihydropyrimidine dehydrogenase (NADP+): 117608471.
Step 2: 5,6-Dihydrouracil <=> 3-Ureidopropionate. 5,6-Dihydrouracil + H2O <=> 3-Ureidopropionate (R02269, EC 3.5.2.2). Catalysed by dihydropyrimidinase: 117600103.
Step 3: 3-Ureidopropionate <=> beta-Alanine. 3-Ureidopropionate + H2O <=> beta-Alanine + CO2 + Ammonia (R00905, EC 3.5.1.6). Catalysed by beta-ureidopropionase: 117608891.
Step 4: New starting compound: Thymine => (R)-5,6-Dihydrothymine. (R)-5,6-Dihydrothymine + NADP+ <=> Thymine + NADPH + H+ (R01415, EC 1.3.1.2). Catalysed by dihydropyrimidine dehydrogenase (NADP+): 117608471.
Step 5: (R)-5,6-Dihydrothymine => (R)-3-Ureidoisobutyrate. (R)-5,6-Dihydrothymine + H2O <=> (R)-3-Ureidoisobutyrate (R03055, EC 3.5.2.2). Catalysed by dihydropyrimidinase: 117600103.
Step 6: (R)-3-Ureidoisobutyrate => (R)-3-Amino-2-methylpropanoate. (R)-3-Ureidoisobutyrate + H2O <=> (R)-3-Amino-2-methylpropanoate + CO2 + Ammonia (R04666, EC 3.5.1.6). Catalysed by beta-ureidopropionase: 117608891.

## Further reactions
- beta-Alanine <=> 3-Oxopropanoate. beta-Alanine + 2-Oxoglutarate <=> 3-Oxopropanoate + L-Glutamate (R00908, EC 2.6.1.19). Catalysed by 4-aminobutyrate aminotransferase / (S)-3-amino-2-methylpropionate transaminase: 117600516, 117607989.
- Carnosine => beta-Alanine + L-Histidine. Carnosine + H2O <=> beta-Alanine + L-Histidine (R01166, EC 3.4.13.18). Catalysed by cytosolic nonspecific dipeptidase: 117602111.
- L-Aspartate => beta-Alanine. L-Aspartate <=> beta-Alanine + CO2 (R00489, EC 4.1.1.11, 4.1.1.15). Catalysed by glutamate decarboxylase: 117603594; sulfinoalanine decarboxylase / aspartate 1-decarboxylase: 117606773, 117603133, 117603873.
- Malonyl-CoA => Acetyl-CoA. Malonyl-CoA <=> Acetyl-CoA + CO2 (R00233, EC 4.1.1.9). Catalysed by malonyl-CoA decarboxylase: 117604986.
- Spermine => Spermidine + 3-Aminopropanal. Spermine + Oxygen + H2O <=> Spermidine + 3-Aminopropanal + Hydrogen peroxide (R09076, EC 1.5.3.16). Catalysed by spermine oxidase: 117609028.
- 3-Aminopropanal => beta-Alanine. 3-Aminopropanal + NAD+ + H2O <=> beta-Alanine + NADH + H+ (R00904, EC 1.2.1.3, 1.2.1.5). Catalysed by aldehyde dehydrogenase (NAD+): 117605024; aldehyde dehydrogenase (NAD(P)+): 117601100; aldehyde dehydrogenase family 7 member A1: 117608369.
- 4-Aminobutyraldehyde => 4-Aminobutanoate. 4-Aminobutyraldehyde + NAD+ + H2O <=> 4-Aminobutanoate + NADH + H+ (R02549, EC 1.2.1.3). Catalysed by aldehyde dehydrogenase (NAD+): 117605024; aldehyde dehydrogenase family 7 member A1: 117608369.

## Modules complete in this genome
- Pyrimidine degradation, uracil => beta-alanine, thymine => 3-aminoisobutanoate (M00046)
- Malonate semialdehyde pathway, propanoyl-CoA => acetyl-CoA (M00013)
